Cysteine biosynthesis in Zobellia galactanivorans DsiJT

Genome GCF_000973105.1 (Bacteroidota); 6 of 8 orthologous groups present.

- CysN, Sulfate adenylyltransferase large subunit (COG2895; EC 2.7.7.4): ZOBGAL_RS03980 (WP_013992219.1, 416 aa)
  sulfate + ATP + H(+) = adenosine 5'-phosphosulfate + diphosphate
- CysH, Phosphoadenylyl sulfate (PAPS) reductase (COG0175; EC 1.8.4.8): ZOBGAL_RS03985 (WP_316932907.1, 304 aa), ZOBGAL_RS03990 (WP_013992221.1, 207 aa)
  [thioredoxin]-disulfide + sulfite + adenosine 3',5'-bisphosphate + 2 H(+) = [thioredoxin]-dithiol + 3'-phosphoadenylyl sulfate
- CysJ, Sulfite reductase alpha subunit (flavoprotein) (COG0369; EC 1.8.1.2): ZOBGAL_RS01430 (WP_013991691.1, 606 aa), ZOBGAL_RS14305 (WP_013994364.1, 731 aa)
  hydrogen sulfide + 3 NADP(+) + 3 H2O = sulfite + 3 NADPH + 4 H(+)
- CysI, Sulfite reductase beta subunit (hemoprotein) (COG0155; EC 1.8.1.2): ZOBGAL_RS01425 (WP_013991690.1, 566 aa), ZOBGAL_RS03975 (WP_013992218.1, 696 aa), ZOBGAL_RS07710 (WP_013992987.1, 479 aa)
  hydrogen sulfide + 3 NADP(+) + 3 H2O = sulfite + 3 NADPH + 4 H(+)
- CysE, Serine acetyltransferase (COG1045; EC 2.3.1.30): ZOBGAL_RS19510 (WP_013995465.1, 264 aa)
  L-serine + acetyl-CoA = O-acetyl-L-serine + CoA
- CysK, Cysteine synthase (COG0031; EC 2.5.1.47): ZOBGAL_RS12285 (WP_013993936.1, 326 aa), ZOBGAL_RS19085 (WP_013995378.1, 347 aa), ZOBGAL_RS19505 (WP_013995464.1, 294 aa)
  O-acetyl-L-serine + hydrogen sulfide = L-cysteine + acetate
Not found in this genome: MET3 (COG2046), CysC (COG0529)
